Lipoprotein biosynthesis (signal peptide cleavage) in Vreelandella sedimenti

Class: Protein modification. Proteins placed by automatic annotation (unreviewed entries).

Other members. Genes: lspA (HZU72_15785, A0A7Z0N925), lspA (HZU72_22285, A0A7Z0NBD4)
